L-methionine biosynthesis via de novo pathway in Microvirga subterranea

Class: Amino-acid biosynthesis. Proteins placed by automatic annotation (unreviewed entries).

Sub-pathway: L-homocysteine from O-succinyl-L-homoserine
Step 1 of 1. Genes: metZ (DES45_107271, A0A370HHP2)
  O-succinyl-L-homoserine + hydrogen sulfide = L-homocysteine + succinate [RHEA:27826]

Sub-pathway: L-homoserine from L-aspartate
Step 1 of 3: aspartate kinase (EC 2.7.2.4). Genes: DES45_101120 (A0A370HTL0)
  L-aspartate + ATP = 4-phospho-L-aspartate + ADP [RHEA:23776]
Step 2 of 3: aspartate-semialdehyde dehydrogenase (EC 1.2.1.11). Genes: asd (DES45_101559, A0A370HWF4)
  L-aspartate 4-semialdehyde + phosphate + NADP(+) = 4-phospho-L-aspartate + NADPH + H(+) [RHEA:24284]

Sub-pathway: L-methionine from L-homocysteine (MetH route)
Step 1 of 1: methionine synthase (EC 2.1.1.13). Genes: DES45_10251 (A0A370HQU8)
  (6S)-5-methyl-5,6,7,8-tetrahydrofolate + L-homocysteine = (6S)-5,6,7,8-tetrahydrofolate + L-methionine [RHEA:11172]

Sub-pathway: O-acetyl-L-homoserine from L-homoserine
Step 1 of 1: homoserine O-acetyltransferase (EC 2.3.1.31). Genes: metXA (DES45_101165, A0A370HTS9)
  L-homoserine + acetyl-CoA = O-acetyl-L-homoserine + CoA [RHEA:13701]

Not placed at a step:
Other members. Genes: DES45_10352 (A0A370HMY2)
